A KEGG organism pathway
Organism: Actinoplanes sp. SE50 (Prokaryotes > Bacteria > Actinomycetota > Actinoplanes)
The steps and any description are KEGG's general ones. This genome's genes are matched to them by orthology.

[Reaction sequence 1]
(1) L-Methionine => S-Adenosyl-L-methionine. Orthophosphate + Diphosphate + S-Adenosyl-L-methionine <=> ATP + L-Methionine + H2O (R00177, EC 2.5.1.6). Catalysed by S-adenosylmethionine synthetase: ACWT_6333.
(2) S-Adenosyl-L-methionine => S-Adenosyl-L-homocysteine. S-Adenosyl-L-methionine + DNA cytosine <=> S-Adenosyl-L-homocysteine + 5-Methylcytosine in DNA (R04858, EC 2.1.1.37). Catalysed by DNA (cytosine-5)-methyltransferase 1: ACWT_5657.
(3) S-Adenosyl-L-homocysteine => L-Homocysteine. S-Adenosyl-L-homocysteine + H2O <=> Adenosine + L-Homocysteine (R00192, EC 3.13.2.1). Catalysed by adenosylhomocysteinase: ACWT_0507.
(4) L-Serine + L-Homocysteine => L-Cystathionine. L-Serine + L-Homocysteine <=> L-Cystathionine + H2O (R01290, EC 4.2.1.22). Catalysed by cystathionine beta-synthase: ACWT_0835, ACWT_4633.

[Reaction sequence 2 (genes listed for only part of it)]
(1) L-Aspartate => 4-Phospho-L-aspartate. ATP + L-Aspartate <=> ADP + 4-Phospho-L-aspartate (R00480, EC 2.7.2.4). Catalysed by aspartate kinase: ACWT_7991.
(2) 4-Phospho-L-aspartate => L-Aspartate 4-semialdehyde. L-Aspartate 4-semialdehyde + Orthophosphate + NADP+ <=> 4-Phospho-L-aspartate + NADPH + H+ (R02291, EC 1.2.1.11). Catalysed by aspartate-semialdehyde dehydrogenase: ACWT_1437, ACWT_7990.
(3) L-Aspartate 4-semialdehyde <=> L-Homoserine. L-Homoserine + NAD+ <=> L-Aspartate 4-semialdehyde + NADH + H+ (R01773, EC 1.1.1.3). Catalysed by homoserine dehydrogenase: ACWT_7347. Alternatively: L-Homoserine + NADP+ <=> L-Aspartate 4-semialdehyde + NADPH + H+ (R01775, EC 1.1.1.3). Catalysed by homoserine dehydrogenase: ACWT_7347.
(4) L-Homoserine <=> O-Succinyl-L-homoserine. Reaction R01777. No gene is listed for this step.
(5) O-Succinyl-L-homoserine => L-Cystathionine. O-Succinyl-L-homoserine + L-Cysteine <=> L-Cystathionine + Succinate (R03260, EC 2.5.1.48). Catalysed by cystathionine gamma-synthase: ACWT_0847, ACWT_0920.
(6) From the product of step 3: L-Homoserine => O-Phospho-L-homoserine. ATP + L-Homoserine <=> ADP + O-Phospho-L-homoserine (R01771, EC 2.7.1.39). Catalysed by homoserine kinase: ACWT_7341.
(7) O-Phospho-L-homoserine => L-Cystathionine. Reaction R13363. No gene is listed for this step.
(8) L-Cystathionine => L-Homocysteine. L-Cystathionine + H2O <=> L-Homocysteine + Ammonia + Pyruvate (R01286, EC 4.4.1.13). Catalysed by cysteine-S-conjugate beta-lyase: ACWT_0249.
(9) L-Homocysteine => L-Methionine. 5-Methyltetrahydrofolate + L-Homocysteine <=> Tetrahydrofolate + L-Methionine (R00946, EC 2.1.1.13). Catalysed by 5-methyltetrahydrofolate--homocysteine methyltransferase: ACWT_1825.

[Further reactions]
  S-Adenosyl-L-methionine => S-Adenosylmethioninamine. S-Adenosyl-L-methionine + H+ <=> S-Adenosylmethioninamine + CO2 (R00178, EC 4.1.1.50). Catalysed by S-adenosylmethionine decarboxylase: ACWT_1063.
  5'-Methylthioadenosine => S-Methyl-5-thio-D-ribose 1-phosphate. 5'-Methylthioadenosine + Orthophosphate <=> Adenine + S-Methyl-5-thio-D-ribose 1-phosphate (R01402, EC 2.4.2.28). Catalysed by 5'-methylthioadenosine phosphorylase: ACWT_1000.
  S-Methyl-5-thio-D-ribose 1-phosphate <=> S-Methyl-5-thio-D-ribulose 1-phosphate (R04420, EC 5.3.1.23). Catalysed by methylthioribose-1-phosphate isomerase: ACWT_8013.
  L-Cystathionine <=> L-Cysteine. L-Cystathionine + H2O <=> L-Cysteine + Ammonia + 2-Oxobutanoate (R01001, EC 4.4.1.1). Catalysed by cystathionine gamma-lyase: ACWT_7207.
  O-Acetyl-L-homoserine => L-Homocysteine. O-Acetyl-L-homoserine + Thiosulfate + Thioredoxin + H+ <=> L-Homocysteine + Sulfite + Thioredoxin disulfide + Acetate (R02026). Catalysed by cystathionine gamma-synthase: ACWT_0847, ACWT_0920.
  O-Acetyl-L-homoserine => L-Cystathionine. O-Acetyl-L-homoserine + L-Cysteine <=> L-Cystathionine + Acetate (R03217, EC 2.5.1.48). Catalysed by cystathionine gamma-synthase: ACWT_0847, ACWT_0920.
  O-Succinyl-L-homoserine => 2-Oxobutanoate. O-Succinyl-L-homoserine + H2O <=> 2-Oxobutanoate + Succinate + Ammonia (R00999, EC 2.5.1.48). Catalysed by cystathionine gamma-synthase: ACWT_0847, ACWT_0920.
  2-Oxobutanoate <=> (S)-2-Aminobutanoate. (S)-2-Aminobutanoate + 2-Oxoglutarate <=> 2-Oxobutanoate + L-Glutamate (R10991, EC 2.6.1.42). Catalysed by branched-chain amino acid aminotransferase: ACWT_7235.
  (S)-2-Aminobutanoate => gamma-L-Glutamyl-L-2-aminobutyrate. ATP + L-Glutamate + (S)-2-Aminobutanoate <=> ADP + Orthophosphate + gamma-L-Glutamyl-L-2-aminobutyrate (R10993, EC 6.3.2.2). Catalysed by glutamate---cysteine ligase: ACWT_2177, ACWT_6294.
  O-Succinyl-L-homoserine => L-Homocysteine. O-Succinyl-L-homoserine + Hydrogen sulfide <=> L-Homocysteine + Succinate (R01288, EC 2.5.1.48). Catalysed by cystathionine gamma-synthase: ACWT_0847, ACWT_0920.
  L-Cysteine <=> Pyruvate. L-Cysteine + H2O <=> Hydrogen sulfide + Pyruvate + Ammonia (R00782, EC 4.4.1.1, 4.4.1.13). Catalysed by cystathionine gamma-lyase: ACWT_7207; cysteine-S-conjugate beta-lyase: ACWT_0249.
  3-Sulfino-L-alanine => 3-Sulfinylpyruvate. 3-Sulfino-L-alanine + 2-Oxoglutarate <=> 3-Sulfinylpyruvate + L-Glutamate (R02619, EC 2.6.1.1). Catalysed by aspartate aminotransferase: ACWT_2833, ACWT_5951.
  Mercaptopyruvate => Pyruvate. Mercaptopyruvate + Thioredoxin <=> Hydrogen sulfide + Pyruvate + Thioredoxin disulfide (R03105, EC 2.8.1.2). Catalysed by thiosulfate/3-mercaptopyruvate sulfurtransferase: ACWT_0025, ACWT_0642, ACWT_7845.
  L-Cysteine <=> Mercaptopyruvate. L-Cysteine + 2-Oxoglutarate <=> Mercaptopyruvate + Glutamate (R00896, EC 2.6.1.1). Catalysed by aspartate aminotransferase: ACWT_2833, ACWT_5951.
  L-Cysteate <=> 3-Sulfopyruvate. L-Cysteate + 2-Oxoglutarate <=> 3-Sulfopyruvate + L-Glutamate (R02433, EC 2.6.1.1). Catalysed by aspartate aminotransferase: ACWT_2833, ACWT_5951.
  L-Cystine => Thiocysteine. L-Cystine + H2O <=> Pyruvate + Ammonia + Thiocysteine (R02408, EC 4.4.1.1, 4.4.1.13). Catalysed by cystathionine gamma-lyase: ACWT_7207; cysteine-S-conjugate beta-lyase: ACWT_0249.
  L-Serine => Dehydroalanine. L-Serine <=> Dehydroalanine + H2O (R00590, EC 4.3.1.17). Catalysed by L-serine dehydratase: ACWT_4387.
  O-Phospho-L-serine <=> 3-Phosphonooxypyruvate. O-Phospho-L-serine + 2-Oxoglutarate <=> 3-Phosphonooxypyruvate + L-Glutamate (R04173, EC 2.6.1.52). Catalysed by phosphoserine aminotransferase: ACWT_0433.
  3-Phosphonooxypyruvate <=> 3-Phospho-D-glycerate. 3-Phospho-D-glycerate + NAD+ <=> 3-Phosphonooxypyruvate + NADH + H+ (R01513, EC 1.1.1.95). Catalysed by D-3-phosphoglycerate dehydrogenase / 2-oxoglutarate reductase: ACWT_1165, ACWT_4037, ACWT_7238.
  O-Phospho-L-serine => S-Sulfo-L-cysteine. O-Phospho-L-serine + Thiosulfate <=> S-Sulfo-L-cysteine + Orthophosphate (R12092, EC 2.8.5.1). Catalysed by S-sulfo-L-cysteine synthase (3-phospho-L-serine-dependent): ACWT_0221.
  (2R)-3-Sulfolactate <=> 3-Sulfopyruvate. (2R)-3-Sulfolactate + NAD+ <=> 3-Sulfopyruvate + NADH + H+ (R07136, EC 1.1.1.37). Catalysed by malate dehydrogenase: ACWT_2255.

[Compounds on the reference map, across all species]
S-Adenosyl-L-methionine; S-Adenosyl-L-homocysteine; Pyruvate; L-Alanine; L-Aspartate; Glutathione; Sulfate; L-Serine; L-Methionine; Sulfite; L-Cysteine; 2-Oxobutanoate; L-Homocysteine; 5'-Methylthioadenosine; 3-Phospho-D-glycerate; L-Homoserine; Hydrogen sulfide; Methanethiol; L-Aspartate 4-semialdehyde; L-Cystine; L-Cysteate; 3-Sulfino-L-alanine; D-Cysteine; Mercaptopyruvate; O-Acetyl-L-serine; O-Phospho-L-serine; O-Acetyl-L-homoserine; O-Phospho-L-homoserine; O-Succinyl-L-homoserine; S-Adenosylmethioninamine; 4-Methylthio-2-oxobutanoic acid; 1-Aminocyclopropane-1-carboxylate; L-Homocystine; Thiocysteine; Dehydroalanine; L-Cystathionine; (S)-2-Aminobutanoate; L-Methionine S-oxide; 4-Phospho-L-aspartate; 5-Methylthio-D-ribose; N-Formylmethionine; 3-Phosphonooxypyruvate; S-Inosyl-L-homocysteine; S-Ribosyl-L-homocysteine; S-Methyl-5-thio-D-ribose 1-phosphate; S-Methyl-5-thio-D-ribulose 1-phosphate; Nicotianamine; Aminoacyl-L-methionine; S-Glutathionyl-L-cysteine; 3-Sulfinylpyruvate; 3-Sulfopyruvate; 3-Mercaptolactate; S-Sulfo-L-cysteine; Ethylene; 3-(Methylthio)propanoate; Sulfur dioxide; 1-Deoxy-D-xylulose 5-phosphate; HSO3-; (S)-3-Sulfolactate; (2R)-3-Sulfolactate; 1,2-Dihydroxy-5-(methylthio)pent-1-en-3-one; 2,3-Diketo-5-methylthiopentyl-1-phosphate; 2-Hydroxy-3-keto-5-methylthiopentenyl-1-phosphate; N-Acyl-L-homoserine lactone; 5'-S-Methyl-5'-thioinosine; gamma-L-Glutamyl-L-2-aminobutyrate; Ophthalmate; S-Methyl-1-thio-D-xylulose 5-phosphate

Name of this pathway: Cysteine and methionine metabolism - Actinoplanes sp. SE50
KEGG pathway acts00270
Class: Metabolism > Amino acid metabolism

Cysteine and methionine are sulfur-containing amino acids. Cysteine is synthesized from serine through different pathways in different organism groups. In bacteria and plants, cysteine is converted from serine (via acetylserine) by transfer of hydrogen sulfide. In animals, methionine-derived homocysteine is used as sulfur source and its condensation product with serine (cystathionine) is converted to cysteine. Cysteine is metabolized to pyruvate in multiple routes. Methionine is an essential amino acid, which animals cannot synthesize. In bacteria and plants, methionine is synthesized from aspartate. S-Adenosylmethionine (SAM), synthesized from methionine and ATP, is a methyl group donor in many important transfer reactions including DNA methylation for regulation of gene expression. SAM may also be used to regenerate methionine in the methionine salvage pathway.

[Modules complete in this genome]
  Methionine degradation (M00035)
  Cysteine biosynthesis, homocysteine + serine => cysteine (M00338)

[Related pathways]
  Glycolysis / Gluconeogenesis; Alanine, aspartate and glutamate metabolism; Glycine, serine and threonine metabolism; Valine, leucine and isoleucine biosynthesis; Taurine and hypotaurine metabolism; Glutathione metabolism; Pyruvate metabolism; Propanoate metabolism; Pantothenate and CoA biosynthesis; Terpenoid backbone biosynthesis; Sulfur metabolism
